Organism: Streptococcus macacae NCTC 11558. Proteins placed by automatic annotation (unreviewed entries).

Sub-pathway: (S)-tetrahydrodipicolinate from L-aspartate
Step 1 of 4: aspartate kinase (EC 2.7.2.4). Genes: STRMA_0105 (G5JY45)
  L-aspartate + ATP = 4-phospho-L-aspartate + ADP [RHEA:23776]
Step 2 of 4: aspartate-semialdehyde dehydrogenase (EC 1.2.1.11). Genes: asd (STRMA_0617, G5JU76)
  L-aspartate 4-semialdehyde + phosphate + NADP(+) = 4-phospho-L-aspartate + NADPH + H(+) [RHEA:24284]
Step 3 of 4: 4-hydroxy-tetrahydrodipicolinate synthase (EC 4.3.3.7). Genes: dapA (STRMA_0618, G5JU77)
  L-aspartate 4-semialdehyde + pyruvate = (2S,4S)-4-hydroxy-2,3,4,5-tetrahydrodipicolinate + H2O + H(+) [RHEA:34171]
Step 4 of 4: 4-hydroxy-tetrahydrodipicolinate reductase (EC 1.17.1.8). Genes: dapB (STRMA_0554, G5JU14)
  (S)-2,3,4,5-tetrahydrodipicolinate + NAD(+) + H2O = (2S,4S)-4-hydroxy-2,3,4,5-tetrahydrodipicolinate + NADH + H(+) [RHEA:35323]
  (S)-2,3,4,5-tetrahydrodipicolinate + NADP(+) + H2O = (2S,4S)-4-hydroxy-2,3,4,5-tetrahydrodipicolinate + NADPH + H(+) [RHEA:35331]

Sub-pathway: LL-2,6-diaminopimelate from (S)-tetrahydrodipicolinate (acetylase route)
Step 1 of 3: tetrahydrodipicolinate N-acetyltransferase (EC 2.3.1.89). Genes: dapD (STRMA_1868, G5JWC2)
  (S)-2,3,4,5-tetrahydrodipicolinate + acetyl-CoA + H2O = L-2-acetamido-6-oxoheptanedioate + CoA [RHEA:13085]
Step 3 of 3: N-acetyldiaminopimelate deacetylase (EC 3.5.1.47). Genes: STRMA_1869 (G5JWC3)
  N-acetyl-(2S,6S)-2,6-diaminopimelate + H2O = (2S,6S)-2,6-diaminopimelate + acetate [RHEA:20405]

Pathway: L-lysine biosynthesis via DAP pathway (amino-acid biosynthesis) in Streptococcus macacae NCTC 11558.
